Thiamine diphosphate biosynthesis in Klebsiella aerogenes KCTC 2190

Class: Cofactor biosynthesis. Proteins placed by automatic annotation (unreviewed entries).

Sub-pathway: 4-methyl-5-(2-phosphoethyl)-thiazole from 5-(2-hydroxyethyl)-4-methylthiazole
Step 1 of 1: hydroxyethylthiazole kinase (EC 2.7.1.50). Genes: thiM (EAE_23680, A0A0H3FYM7)
  5-(2-hydroxyethyl)-4-methylthiazole + ATP = 4-methyl-5-(2-phosphooxyethyl)-thiazole + ADP + H(+) [RHEA:24212]

Sub-pathway: thiamine phosphate from 4-amino-2-methyl-5-diphosphomethylpyrimidine and 4-methyl-5-(2-phosphoethyl)-thiazole
Step 1 of 1: thiamine phosphate synthase (EC 2.5.1.3). Genes: thiE (EAE_08175, A0A0H3FUU5)
  2-[(2R,5Z)-2-carboxy-4-methylthiazol-5(2H)-ylidene]ethyl phosphate + 4-amino-2-methyl-5-(diphosphooxymethyl)pyrimidine + 2 H(+) = thiamine phosphate + CO2 + diphosphate [RHEA:47844]
  4-methyl-5-(2-phosphooxyethyl)-thiazole + 4-amino-2-methyl-5-(diphosphooxymethyl)pyrimidine + H(+) = thiamine phosphate + diphosphate [RHEA:22328]
  2-(2-carboxy-4-methylthiazol-5-yl)ethyl phosphate + 4-amino-2-methyl-5-(diphosphooxymethyl)pyrimidine + 2 H(+) = thiamine phosphate + CO2 + diphosphate [RHEA:47848]

Sub-pathway: thiamine phosphate from thiamine
Step 1 of 1: thiamine kinase (EC 2.7.1.89). Genes: thiK (EAE_16435, A0A0H3FRB8)
  thiamine + ATP = thiamine phosphate + ADP + H(+) [RHEA:12012]

Sub-pathway: thiamine diphosphate from thiamine phosphate
Step 1 of 1: thiamine-phosphate kinase (EC 2.7.4.16). Genes: thiL (EAE_12555, A0A0H3FSL2)
  thiamine phosphate + ATP = thiamine diphosphate + ADP [RHEA:15913]

Not placed at a step:
Member: tRNA uracil 4-sulfurtransferase (EC 2.8.1.4). Genes: thiI (EAE_12585, A0A0H3FPL6)
  [ThiI sulfur-carrier protein]-S-sulfanyl-L-cysteine + a uridine in tRNA + 2 reduced [2Fe-2S]-[ferredoxin] + ATP + H(+) = [ThiI sulfur-carrier protein]-L-cysteine + a 4-thiouridine in tRNA + 2 oxidized [2Fe-2S]-[ferredoxin] + AMP + diphosphate [RHEA:24176]
  [ThiS sulfur-carrier protein]-C-terminal Gly-Gly-AMP + S-sulfanyl-L-cysteinyl-[cysteine desulfurase] + AH2 = [ThiS sulfur-carrier protein]-C-terminal-Gly-aminoethanethioate + L-cysteinyl-[cysteine desulfurase] + A + AMP + 2 H(+) [RHEA:43340]
Member: phosphomethylpyrimidine synthase (EC 4.1.99.17). Genes: thiC (EAE_08180, A0A0H3FMB6)
  5-amino-1-(5-phospho-beta-D-ribosyl)imidazole + S-adenosyl-L-methionine = 4-amino-2-methyl-5-(phosphooxymethyl)pyrimidine + CO + 5'-deoxyadenosine + formate + L-methionine + 3 H(+) [RHEA:24840]
Member: thiazole synthase (EC 2.8.1.10). Genes: thiG (EAE_08160, A0A0H3FPB3)
  [ThiS sulfur-carrier protein]-C-terminal-Gly-aminoethanethioate + 2-iminoacetate + 1-deoxy-D-xylulose 5-phosphate = [ThiS sulfur-carrier protein]-C-terminal Gly-Gly + 2-[(2R,5Z)-2-carboxy-4-methylthiazol-5(2H)-ylidene]ethyl phosphate + 2 H2O + H(+) [RHEA:26297]
Member: aminopyrimidine aminohydrolase (EC 3.5.99.2). Genes: EAE_19500 (A0A0H3FWS7)
  4-amino-5-aminomethyl-2-methylpyrimidine + H2O = 4-amino-5-hydroxymethyl-2-methylpyrimidine + NH4(+) [RHEA:31799]
  thiamine + H2O = 5-(2-hydroxyethyl)-4-methylthiazole + 4-amino-5-hydroxymethyl-2-methylpyrimidine + H(+) [RHEA:17509]
Other members. Genes: EAE_23675 (A0A0H3FUY7)
